A KEGG organism pathway
Organism: Polistes canadensis (Eukaryotes > Animals > Insects > Hymenoptera)
Derived from the reference map by orthology, which does not show that the pathway is active here.

[Reactions]
  cis-4-Hydroxy-D-proline => 1-Pyrroline-4-hydroxy-2-carboxylate. cis-4-Hydroxy-D-proline + Oxygen <=> 1-Pyrroline-4-hydroxy-2-carboxylate + Hydrogen peroxide (R04221, EC 1.4.3.3). Catalysed by D-amino-acid oxidase: Daao2 (106785987).
  D-Ornithine => 5-Amino-2-oxopentanoic acid. D-Ornithine + H2O + Oxygen <=> 5-Amino-2-oxopentanoic acid + Ammonia + Hydrogen peroxide (R02457, EC 1.4.3.3). Catalysed by D-amino-acid oxidase: Daao2.
  D-Arginine => 5-Guanidino-2-oxopentanoate. D-Arginine + H2O + Oxygen <=> 5-Guanidino-2-oxopentanoate + Ammonia + Hydrogen peroxide (R02923, EC 1.4.3.3). Catalysed by D-amino-acid oxidase: Daao2.
  D-Aspartate => Oxaloacetate. D-Aspartate + H2O + Oxygen <=> Oxaloacetate + Ammonia + Hydrogen peroxide (R00359, EC 1.4.3.1). Catalysed by D-aspartate oxidase: Daao1 (106783902).
  D-Glutamine => D-Glutamate. D-Glutamine + H2O <=> D-Glutamate + Ammonia (R01579, EC 3.5.1.2). Catalysed by glutaminase: GLS (106785488).
  D-Proline => 1-Pyrroline-2-carboxylate. D-Proline + Oxygen <=> 1-Pyrroline-2-carboxylate + Hydrogen peroxide (R02894, EC 1.4.3.3). Catalysed by D-amino-acid oxidase: Daao2.

The pathway described above: D-Amino acid metabolism - Polistes canadensis
KEGG pathway pcf00470
Class: Metabolism > Metabolism of other amino acids
